# Histidine metabolism - Terrisporobacter mayombei
KEGG pathway tmy00340
Organism: Terrisporobacter mayombei (Prokaryotes > Bacteria > Clostridia > Terrisporobacter)
Genes are placed on KEGG's reference pathway by orthology. The organism may not use every step.
Class: Metabolism > Amino acid metabolism

Histidine biosynthesis, PRPP => histidine (module M00026, complete in this genome):
Step 1: 5-Phospho-alpha-D-ribose 1-diphosphate <=> 1-(5-Phospho-D-ribosyl)-ATP. 1-(5-Phospho-D-ribosyl)-ATP + Diphosphate <=> ATP + 5-Phospho-alpha-D-ribose 1-diphosphate (R01071, EC 2.4.2.17). Catalysed by ATP phosphoribosyltransferase: hisG (TEMA_07570); ATP phosphoribosyltransferase regulatory subunit: hisZ (TEMA_07560).
Step 2: 1-(5-Phospho-D-ribosyl)-ATP => Phosphoribosyl-AMP. 1-(5-Phospho-D-ribosyl)-ATP + H2O <=> Phosphoribosyl-AMP + Diphosphate (R04035, EC 3.6.1.31). Catalysed by phosphoribosyl-AMP cyclohydrolase / phosphoribosyl-ATP pyrophosphohydrolase: hisI (TEMA_07630).
Step 3: Phosphoribosyl-AMP => 5-(5-Phospho-D-ribosylaminoformimino)-1-(5-phosphoribosyl)-imidazole-4-carboxamide. Phosphoribosyl-AMP + H2O <=> 5-(5-Phospho-D-ribosylaminoformimino)-1-(5-phosphoribosyl)-imidazole-4-carboxamide (R04037, EC 3.5.4.19). Catalysed by phosphoribosyl-AMP cyclohydrolase / phosphoribosyl-ATP pyrophosphohydrolase: hisI.
Step 4: 5-(5-Phospho-D-ribosylaminoformimino)-1-(5-phosphoribosyl)-imidazole-4-carboxamide <=> N-(5'-Phospho-D-1'-ribulosylformimino)-5-amino-1-(5''-phospho-D-ribosyl)-4-imidazolecarboxamide (R04640, EC 5.3.1.16). Catalysed by phosphoribosylformimino-5-aminoimidazole carboxamide ribotide isomerase: hisA (TEMA_07610).
Step 5: N-(5'-Phospho-D-1'-ribulosylformimino)-5-amino-1-(5''-phospho-D-ribosyl)-4-imidazolecarboxamide => D-erythro-1-(Imidazol-4-yl)glycerol 3-phosphate. N-(5'-Phospho-D-1'-ribulosylformimino)-5-amino-1-(5''-phospho-D-ribosyl)-4-imidazolecarboxamide + L-Glutamine <=> D-erythro-1-(Imidazol-4-yl)glycerol 3-phosphate + 1-(5'-Phosphoribosyl)-5-amino-4-imidazolecarboxamide + L-Glutamate (R04558, EC 4.3.2.10). Catalysed by imidazole glycerol-phosphate synthase subunit HisF: hisF (TEMA_07620); imidazole glycerol-phosphate synthase subunit HisH: hisH (TEMA_07600).
Step 6: D-erythro-1-(Imidazol-4-yl)glycerol 3-phosphate => 3-(Imidazol-4-yl)-2-oxopropyl phosphate. D-erythro-1-(Imidazol-4-yl)glycerol 3-phosphate <=> 3-(Imidazol-4-yl)-2-oxopropyl phosphate + H2O (R03457, EC 4.2.1.19). Catalysed by imidazoleglycerol-phosphate dehydratase: hisB (TEMA_07590).
Step 7: 3-(Imidazol-4-yl)-2-oxopropyl phosphate <=> L-Histidinol phosphate. L-Histidinol phosphate + 2-Oxoglutarate <=> 3-(Imidazol-4-yl)-2-oxopropyl phosphate + L-Glutamate (R03243, EC 2.6.1.9). Catalysed by histidinol-phosphate aminotransferase: hisC_1 (TEMA_07580).
Step 8: L-Histidinol phosphate => L-Histidinol. L-Histidinol phosphate + H2O <=> L-Histidinol + Orthophosphate (R03013, EC 3.1.3.15). Catalysed by histidinol-phosphatase (PHP family): hisK_1 (TEMA_22890), hisK_2 (TEMA_37250), hisK_3 (TEMA_39070).
Step 9: L-Histidinol => L-Histidinal. L-Histidinol + NAD+ <=> L-Histidinal + NADH + H+ (R03012, EC 1.1.1.23). Catalysed by histidinol dehydrogenase: hpsN (TEMA_15630).
Step 10: L-Histidinal => L-Histidine. L-Histidinal + H2O + NAD+ <=> L-Histidine + NADH + H+ (R01163, EC 1.1.1.23). Catalysed by histidinol dehydrogenase: hpsN.

Histidine degradation, histidine => N-formiminoglutamate => glutamate (module M00045, complete in this genome):
Step 1: L-Histidine => Urocanate. L-Histidine <=> Urocanate + Ammonia (R01168, EC 4.3.1.3). Catalysed by histidine ammonia-lyase: hutH (TEMA_23040).
Step 2: Urocanate => 4-Imidazolone-5-propanoate. 4-Imidazolone-5-propanoate <=> Urocanate + H2O (R02914, EC 4.2.1.49). Catalysed by urocanate hydratase: hutU (TEMA_23030).
Step 3: 4-Imidazolone-5-propanoate => N-Formimino-L-glutamate. 4-Imidazolone-5-propanoate + H2O <=> N-Formimino-L-glutamate (R02288, EC 3.5.2.7). Catalysed by imidazolonepropionase: hutI_1 (TEMA_23010).
Step 4: N-Formimino-L-glutamate => N-Formyl-L-glutamate. Reaction R02286. No gene is listed for this step.
Step 5: N-Formyl-L-glutamate => L-Glutamate. Reaction R00525. No gene is listed for this step.
* Alternative to steps 4-5: N-Formimino-L-glutamate <=> L-Glutamate. 5-Formiminotetrahydrofolate + L-Glutamate <=> Tetrahydrofolate + N-Formimino-L-glutamate (R02287, EC 2.1.2.5). Catalysed by glutamate formiminotransferase / 5-formyltetrahydrofolate cyclo-ligase: TEMA_23020.

Compounds on the reference map, across all species:
L-Glutamate; 2-Oxoglutarate; L-Aspartate; 5-Phospho-alpha-D-ribose 1-diphosphate; L-Histidine; Carnosine; Histamine; N-Formimino-L-glutamate; Urocanate; L-Histidinol; N-Formyl-L-aspartate; N-Formyl-L-glutamate; L-Histidinol phosphate; N(pi)-Methyl-L-histidine; beta-Alanyl-N(pi)-methyl-L-histidine; 3-(Imidazol-4-yl)-2-oxopropyl phosphate; L-Histidinal; 1-(5-Phospho-D-ribosyl)-ATP; Phosphoribosyl-AMP; Imidazole-4-acetate; Imidazol-5-yl-pyruvate; N-Formimino-L-aspartate; 4-Imidazolone-5-propanoate; 1-(5-Phosphoribosyl)imidazole-4-acetate; D-erythro-1-(Imidazol-4-yl)glycerol 3-phosphate; 1-(5'-Phosphoribosyl)-5-amino-4-imidazolecarboxamide; 5-(5-Phospho-D-ribosylaminoformimino)-1-(5-phosphoribosyl)-imidazole-4-carboxamide; N-(5'-Phospho-D-1'-ribulosylformimino)-5-amino-1-(5''-phospho-D-ribosyl)-4-imidazolecarboxamide; N-Methylhistamine; Imidazole-4-acetaldehyde; (1-Ribosylimidazole)-4-acetate; 4-Imidazolone-5-acetate; 4-(beta-Acetylaminoethyl)imidazole; Hydantoin-5-propionate; Imidazole lactate; Ergothioneine; Thiourocanic acid; 4-Oxoglutaramate; Hercynine; Methylimidazole acetaldehyde; Methylimidazoleacetic acid; N-Carbamyl-L-glutamate; Isoglutamine; Formylisoglutamine; Dihydrourocanate; S-(Hercyn-2-yl)-L-cysteine S-oxide; gamma-L-Glutamyl-S-(hercyn-2-yl)-L-cysteine S-oxide

Modules complete in this genome:
* Histidine biosynthesis, PRPP => histidine (M00026)
* Histidine degradation, histidine => N-formiminoglutamate => glutamate (M00045)

Related pathways:
* Pentose phosphate pathway; Purine metabolism; Alanine, aspartate and glutamate metabolism
